Photosynthesis > photophosphorylation > photosystem I > PS-I complex > component PsaF
Cucumis sativus L., MapMan bin assignment (PLAZA 5.0)

Identifier: 1.1.4.2.6
Parent bin: Photosynthesis > photophosphorylation > photosystem I > PS-I complex

Genes assigned to this bin (1):
- CsaV3_1G046680
